# Starch and sucrose metabolism - Streptococcus lutetiensis
KEGG pathway slu00500
Organism: Streptococcus lutetiensis (Prokaryotes > Bacteria > Bacilli > Streptococcus)
Genes are placed on KEGG's reference pathway by orthology. The organism may not use every step.
Class: Metabolism > Carbohydrate metabolism

Glycogen degradation, glycogen => glucose-6P (module M00855, partly present)
Step 1: Starch => D-Glucose 1-phosphate. Starch + Orthophosphate <=> Amylose + D-Glucose 1-phosphate (R02111, EC 2.4.1.1). Catalysed by glycogen phosphorylase: KE3_1281; 4-alpha-glucanotransferase: KE3_1282.
Step 2: D-Glucose 1-phosphate <=> D-Glucose 6-phosphate (R08639, EC 5.4.2.2). Catalysed by phosphoglucomutase: KE3_1045.

Further reactions
- D-Glucose 1-phosphate => UDP-glucose. UTP + D-Glucose 1-phosphate <=> Diphosphate + UDP-glucose (R00289, EC 2.7.7.9). Catalysed by UTP--glucose-1-phosphate uridylyltransferase: KE3_1896.
- D-Glucose => D-Glucose 6-phosphate. ATP + D-Glucose <=> ADP + D-Glucose 6-phosphate (R00299, EC 2.7.1.2). Catalysed by glucokinase: KE3_0547.
- D-Glucose 6-phosphate <=> D-Fructose 6-phosphate (R00771, EC 5.3.1.9). Catalysed by glucose-6-phosphate isomerase: KE3_1907.
- Cellobiose => 6-Phospho-beta-D-glucosyl-(1,4)-D-glucose. Protein N(pi)-phospho-L-histidine + Cellobiose <=> Protein histidine + 6-Phospho-beta-D-glucosyl-(1,4)-D-glucose (R11172, EC 2.7.1.205). Catalysed by cellobiose PTS system EIIA component: KE3_0113, KE3_1111; cellobiose PTS system EIIB component: KE3_0112, KE3_1113; cellobiose PTS system EIIC component: KE3_0115, KE3_1109.
- 6-Phospho-beta-D-glucosyl-(1,4)-D-glucose => D-Glucose 6-phosphate + D-Glucose. 6-Phospho-beta-D-glucosyl-(1,4)-D-glucose + H2O <=> D-Glucose + D-Glucose 6-phosphate (R00839, EC 3.2.1.86). Catalysed by 6-phospho-beta-glucosidase: KE3_0114, KE3_0844, KE3_1118.
- Starch <=> Dextrin + Maltose (R02112, EC 3.2.1.1). Catalysed by alpha-amylase: KE3_0908.
- Maltose => Maltose 6'-phosphate. Protein N(pi)-phospho-L-histidine + Maltose <=> Protein histidine + Maltose 6'-phosphate (R04111, EC 2.7.1.208). Catalysed by maltose PTS system EIICB or EIICBA component: KE3_0101.
- Maltose 6'-phosphate => Maltose. Maltose 6'-phosphate + H2O <=> Maltose + Orthophosphate (R10486, EC 3.1.3.90). Catalysed by maltose 6'-phosphate phosphatase: KE3_0102.
- Maltose => D-Glucose + Amylose. Amylose + n D-Glucose <=> n Maltose (R05196, EC 2.4.1.25). Catalysed by 4-alpha-glucanotransferase: KE3_1282.
- Maltodextrin => Maltose. Maltodextrin + H2O <=> Maltose (R11262, EC 3.2.1.1). Catalysed by alpha-amylase: KE3_0908.
- Sucrose => D-Glucose + D-Fructose. Sucrose + H2O <=> D-Fructose + D-Glucose (R00801, EC 3.2.1.26). Catalysed by beta-fructofuranosidase: KE3_0110, KE3_1670, KE3_1745.
- D-Fructose => D-Fructose 6-phosphate. ATP + D-Fructose <=> ADP + D-Fructose 6-phosphate (R00760, EC 2.7.1.4). Catalysed by fructokinase: KE3_1743.
- Sucrose <=> D-Fructose + D-Glucose 1-phosphate. Sucrose + Orthophosphate <=> D-Fructose + D-Glucose 1-phosphate (R00803, EC 2.4.1.7). Catalysed by sucrose phosphorylase: KE3_0150.
- Sucrose => Sucrose 6-phosphate. Sucrose + Protein N(pi)-phospho-L-histidine <=> Sucrose 6-phosphate + Protein histidine (R00811, EC 2.7.1.211). Catalysed by sucrose PTS system EIIBCA or EIIBC component: KE3_1744.
- Sucrose 6-phosphate => D-Fructose + D-Glucose 6-phosphate. Sucrose 6-phosphate + H2O <=> D-Fructose + D-Glucose 6-phosphate (R03921, EC 3.2.1.26). Catalysed by beta-fructofuranosidase: KE3_0110, KE3_1670, KE3_1745.

Other genes on the map
- KE3_1873: cellobiose phosphorylase-like protein
